A KEGG organism pathway
Organism: Oryzias latipes (Japanese medaka) (Eukaryotes > Animals > Fishes > other Teleostei)
Projected from a reference pathway through KEGG orthologs, so not all of it need apply to this organism.

Reaction sequence 1:
(1) trans,trans-Farnesyl diphosphate => Presqualene diphosphate. 2 trans,trans-Farnesyl diphosphate <=> Diphosphate + Presqualene diphosphate (R00702, EC 2.5.1.21). Catalysed by farnesyl-diphosphate farnesyltransferase: fdft1 (101165780).
(2) Presqualene diphosphate => Squalene. Presqualene diphosphate + NADPH + H+ <=> Diphosphate + Squalene + NADP+ (R02872, EC 2.5.1.21). Catalysed by farnesyl-diphosphate farnesyltransferase: fdft1.
(3) Squalene => (S)-2,3-Epoxysqualene. Squalene + Oxygen + [Reduced NADPH---hemoprotein reductase] <=> (S)-2,3-Epoxysqualene + [Oxidized NADPH---hemoprotein reductase] + H2O (R02874, EC 1.14.14.17). Catalysed by squalene monooxygenase: sqlea (101165835).
(4) (S)-2,3-Epoxysqualene <=> Lanosterol (R03199, EC 5.4.99.7). Catalysed by lanosterol synthase: lss (101157497), 101157258.
(5) Lanosterol => 4,4-Dimethyl-5alpha-cholesta-8,14,24-trien-3beta-ol. Lanosterol + 3 [Reduced NADPH---hemoprotein reductase] + 3 Oxygen <=> 4,4-Dimethyl-5alpha-cholesta-8,14,24-trien-3beta-ol + Formate + 3 [Oxidized NADPH---hemoprotein reductase] + 4 H2O (R05640, EC 1.14.14.154). Catalysed by sterol 14alpha-demethylase: cyp51a1 (101169834).
(6) 4,4-Dimethyl-5alpha-cholesta-8,14,24-trien-3beta-ol => 14-Demethyllanosterol. 14-Demethyllanosterol + NADP+ <=> 4,4-Dimethyl-5alpha-cholesta-8,14,24-trien-3beta-ol + NADPH + H+ (R05639, EC 1.3.1.70). Catalysed by Delta14-sterol reductase: tm7sf2 (101162861); Delta14-sterol reductase (lamin-B receptor): lbr (101159885).
(7) 14-Demethyllanosterol => 4alpha-Methylzymosterol-4-carboxylate. 14-Demethyllanosterol + 6 Ferrocytochrome b5 + 3 Oxygen + 6 H+ <=> 4alpha-Methylzymosterol-4-carboxylate + 6 Ferricytochrome b5 + 4 H2O (R07509, EC 1.14.18.9). Catalysed by methylsterol monooxygenase: msmo1 (105354476).
(8) 4alpha-Methylzymosterol-4-carboxylate => 3-Keto-4-methylzymosterol. 4alpha-Methylzymosterol-4-carboxylate + NADP+ <=> 3-Keto-4-methylzymosterol + NADPH + H+ + CO2 (R07494, EC 1.1.1.170). Catalysed by sterol-4alpha-carboxylate 3-dehydrogenase (decarboxylating): nsdhl (101171010).
(9) 3-Keto-4-methylzymosterol => 4alpha-Methylzymosterol. 3-Keto-4-methylzymosterol + NADPH + H+ <=> 4alpha-Methylzymosterol + NADP+ (R07495, EC 1.1.1.270). Catalysed by 17beta-estradiol 17-dehydrogenase / 3beta-hydroxysteroid 3-dehydrogenase: hsd17b7 (101158433), 101156119.
(10) 4alpha-Methylzymosterol => 4alpha-Carboxy-5alpha-cholesta-8,24-dien-3beta-ol. 4alpha-Methylzymosterol + 6 Ferrocytochrome b5 + 3 Oxygen + 6 H+ <=> 4alpha-Carboxy-5alpha-cholesta-8,24-dien-3beta-ol + 6 Ferricytochrome b5 + 4 H2O (R12403, EC 1.14.18.9). Catalysed by methylsterol monooxygenase: msmo1.
(11) 4alpha-Carboxy-5alpha-cholesta-8,24-dien-3beta-ol => Zymosterone. 4alpha-Carboxy-5alpha-cholesta-8,24-dien-3beta-ol + NADP+ <=> Zymosterone + NADPH + H+ + CO2 (R12404, EC 1.1.1.170). Catalysed by sterol-4alpha-carboxylate 3-dehydrogenase (decarboxylating): nsdhl.
(12) Zymosterone => Zymosterol. Zymosterone + NADPH + H+ <=> Zymosterol + NADP+ (R12405, EC 1.1.1.270). Catalysed by 17beta-estradiol 17-dehydrogenase / 3beta-hydroxysteroid 3-dehydrogenase: hsd17b7, 101156119.
(13) Zymosterol <=> 5alpha-Cholest-8-en-3beta-ol. Zymosterol + NADPH + H+ <=> 5alpha-Cholest-8-en-3beta-ol + NADP+ (R07498, EC 1.3.1.72). Catalysed by Delta24-sterol reductase: dhcr24 (101172722).
(14) 5alpha-Cholest-8-en-3beta-ol => Lathosterol. Lathosterol <=> 5alpha-Cholest-8-en-3beta-ol (R03353, EC 5.3.3.5). Catalysed by cholestenol Delta-isomerase: ebp (101155430).
(15) Lathosterol => 7-Dehydrocholesterol. Lathosterol + 2 Ferrocytochrome b5 + Oxygen + 2 H+ <=> 7-Dehydrocholesterol + 2 Ferricytochrome b5 + 2 H2O (R07215, EC 1.14.19.20). Catalysed by Delta7-sterol 5-desaturase: sc5d (101173647).
(16) 7-Dehydrocholesterol => Cholesterol. Cholesterol + NAD+ <=> 7-Dehydrocholesterol + NADH + H+ (R01451, EC 1.3.1.21). Catalysed by 7-dehydrocholesterol reductase: dhcr7 (101175471). Alternatively: Cholesterol + NADP+ <=> 7-Dehydrocholesterol + NADPH + H+ (R01456, EC 1.3.1.21). Catalysed by 7-dehydrocholesterol reductase: dhcr7.

Reaction sequence 2:
(1) 7-Dehydrocholesterol => Vitamin D3. 7-Dehydrocholesterol + hn <=> Vitamin D3 (R03311). Non-enzymatic.
(2) Vitamin D3 => Calcidiol. Calcidiol + [Oxidized NADPH---hemoprotein reductase] + H2O <=> Vitamin D3 + [Reduced NADPH---hemoprotein reductase] + Oxygen (R03611, EC 1.14.14.24). Catalysed by vitamin D 25-hydroxylase: cyp2r1 (101164878).
(3) Calcidiol => Calcitriol. Calcidiol + 2 Reduced adrenal ferredoxin + 2 H+ + Oxygen <=> Calcitriol + Oxidized adrenal ferredoxin + H2O (R03610, EC 1.14.15.18). Catalysed by calcidiol 1-monooxygenase (25-hydroxyvitamin D3 1alpha-hydroxylase): cyp27b1 (101172325).

Further reactions:
* Obtusifoliol => 4alpha-Methyl-5alpha-ergosta-8,14,24(28)-trien-3beta-ol. Obtusifoliol + 3 [Reduced NADPH---hemoprotein reductase] + 3 Oxygen <=> 4alpha-Methyl-5alpha-ergosta-8,14,24(28)-trien-3beta-ol + Formate + 3 [Oxidized NADPH---hemoprotein reductase] + 4 H2O (R05731, EC 1.14.14.154). Catalysed by sterol 14alpha-demethylase: cyp51a1.
* 4alpha-Methyl-5alpha-ergosta-8,14,24(28)-trien-3beta-ol => 4alpha-Methylfecosterol. 4alpha-Methyl-5alpha-ergosta-8,14,24(28)-trien-3beta-ol + NADPH + H+ <=> 4alpha-Methylfecosterol + NADP+ (R07483, EC 1.3.1.70). Catalysed by Delta14-sterol reductase: tm7sf2.
* 4alpha-Methylfecosterol <=> 24-Methylenelophenol (R07484, EC 5.3.3.5). Catalysed by cholestenol Delta-isomerase: ebp.
* Delta7-Avenasterol => 5-Dehydroavenasterol. Delta7-Avenasterol + 2 Ferrocytochrome b5 + Oxygen + 2 H+ <=> 5-Dehydroavenasterol + 2 Ferricytochrome b5 + 2 H2O (R07486, EC 1.14.19.20). Catalysed by Delta7-sterol 5-desaturase: sc5d.
* 5-Dehydroavenasterol <=> Isofucosterol (R07487, EC 1.3.1.21). Catalysed by 7-dehydrocholesterol reductase: dhcr7.
* Isofucosterol => beta-Sitosterol. Isofucosterol + NADPH + H+ <=> beta-Sitosterol + NADP+ (R07488, EC 1.3.1.-). Catalysed by Delta24-sterol reductase: dhcr24.
* Episterol => 5-Dehydroepisterol. Episterol + 2 Ferrocytochrome b5 + Oxygen + 2 H+ <=> 5-Dehydroepisterol + 2 Ferricytochrome b5 + 2 H2O (R07491, EC 1.14.19.20). Catalysed by Delta7-sterol 5-desaturase: sc5d.
* 5-Dehydroepisterol <=> 24-Methylenecholesterol (R07492, EC 1.3.1.21). Catalysed by 7-dehydrocholesterol reductase: dhcr7.
* 24-Methylenecholesterol => Campesterol. 24-Methylenecholesterol + NADPH + H+ <=> Campesterol + NADP+ (R07493, EC 1.3.1.-). Catalysed by Delta24-sterol reductase: dhcr24.
* Episterol => 5,7,24(28)-Ergostatrienol. Episterol + 2 Ferrocytochrome b5 + Oxygen + 2 H+ <=> 5,7,24(28)-Ergostatrienol + 2 Ferricytochrome b5 + 2 H2O (R07505). Catalysed by Delta7-sterol 5-desaturase: sc5d.
* 24-Methylenecholesterol => 24-epi-Campesterol. 24-Methylenecholesterol + NADPH + H+ <=> 24-epi-Campesterol + NADP+ (R11096, EC 1.3.1.-). Catalysed by Delta24-sterol reductase: dhcr24.
* Lanosterol <=> 24,25-Dihydrolanosterol. Lanosterol + NADPH + H+ <=> 24,25-Dihydrolanosterol + NADP+ (R03689, EC 1.3.1.72). Catalysed by Delta24-sterol reductase: dhcr24.
* Lanosterol => 4,4-Dimethyl-5alpha-cholesta-8,14,24-trien-3beta-ol. Lanosterol + 6 Reduced ferredoxin + 6 H+ + 3 Oxygen <=> 4,4-Dimethyl-5alpha-cholesta-8,14,24-trien-3beta-ol + Formate + 6 Oxidized ferredoxin + 4 H2O (R12323, EC 1.14.15.36). Catalysed by sterol 14alpha-demethylase: cyp51a1.
* 14-Demethyllanosterol <=> 4,4-Dimethyl-5alpha-cholesta-8-en-3beta-ol. 14-Demethyllanosterol + NADPH + H+ <=> 4,4-Dimethyl-5alpha-cholesta-8-en-3beta-ol + NADP+ (R07499, EC 1.3.1.72). Catalysed by Delta24-sterol reductase: dhcr24.
* Zymosterol <=> 5alpha-Cholesta-7,24-dien-3beta-ol (R04804, EC 5.3.3.5). Catalysed by cholestenol Delta-isomerase: ebp.
* 7-Dehydrodesmosterol <=> 7-Dehydrocholesterol. 7-Dehydrodesmosterol + NADPH + H+ <=> 7-Dehydrocholesterol + NADP+ (R07507, EC 1.3.1.72). Catalysed by Delta24-sterol reductase: dhcr24.
* Lathosterol <=> 5alpha-Cholesta-7,24-dien-3beta-ol. Lathosterol + NADP+ <=> 5alpha-Cholesta-7,24-dien-3beta-ol + NADPH + H+ (R05703, EC 1.3.1.72). Catalysed by Delta24-sterol reductase: dhcr24.
* Cholesterol <=> Desmosterol. Cholesterol + NADP+ <=> Desmosterol + H+ + NADPH (R01457, EC 1.3.1.72). Catalysed by Delta24-sterol reductase: dhcr24.
* Cholesterol <=> Cholesterol ester. Acyl-CoA + Cholesterol <=> CoA + Cholesterol ester (R01461, EC 2.3.1.26). Catalysed by sterol O-acyltransferase: soat2 (101162519), soat1 (101164716).
* Cholesterol ester => Cholesterol. Cholesterol ester + H2O <=> Cholesterol + Fatty acid (R01462, EC 3.1.1.13). Catalysed by lysosomal acid lipase/cholesteryl ester hydrolase: lipf (101156001); bile salt-stimulated lipase: 101174676, cel.2 (101172670), 101172916.
* Calcidiol => Secalciferol. Calcidiol + 2 Reduced adrenal ferredoxin + 2 H+ + Oxygen <=> Secalciferol + 2 Oxidized adrenal ferredoxin + H2O (R09516, EC 1.14.15.16). Catalysed by vitamin D3 24-hydroxylase: cyp24a1 (101165632).
* Calcitriol => Calcitetrol. Calcitriol + 2 Reduced adrenal ferredoxin + 2 H+ + Oxygen <=> Calcitetrol + 2 Oxidized adrenal ferredoxin + H2O (R09515, EC 1.14.15.16). Catalysed by vitamin D3 24-hydroxylase: cyp24a1.

Compounds on the reference map, across all species:
Cholesterol; trans,trans-Farnesyl diphosphate; Squalene; (S)-2,3-Epoxysqualene; 7-Dehydrocholesterol; Lathosterol; Calcidiol; Calcitriol; Ergosterol; Lanosterol; beta-Sitosterol; Campesterol; Desmosterol; Cycloartenol; Obtusifoliol; Cycloeucalenol; Cholesterol ester; Presqualene diphosphate; 5alpha-Cholest-8-en-3beta-ol; Fecosterol; 4alpha-Methylzymosterol; 7-Dehydrodesmosterol; 14-Demethyllanosterol; 24,25-Dihydrolanosterol; Zymosterol; 5alpha-Cholesta-7,24-dien-3beta-ol; Ergosta-5,7,22,24(28)-tetraen-3beta-ol; Vitamin D2; Stigmasterol; Vitamin D3; Secalciferol; Brassicasterol; Isofucosterol; 24-Methylidenecycloartanol; 4,4-Dimethyl-5alpha-cholesta-8,14,24-trien-3beta-ol; 4alpha-Methyl-5alpha-ergosta-8,14,24(28)-trien-3beta-ol; 24-Methylenelophenol; 24-Ethylidenelophenol; 4alpha-Methylfecosterol; Episterol; 5-Dehydroepisterol; 24-Methylenecholesterol; Delta7-Avenasterol; 5-Dehydroavenasterol; 4alpha-Methylzymosterol-4-carboxylate; 3-Keto-4-methylzymosterol; 4,4-Dimethyl-5alpha-cholesta-8-en-3beta-ol; Calcitetrol; 24-epi-Campesterol; 4alpha-Carboxy-5alpha-cholesta-8,24-dien-3beta-ol; 3beta-Hydroxy-4beta,14alpha-dimethyl-9beta,19-cyclo-5alpha-ergost-24(24(1))-en-4alpha-carboxylate; 3beta-Hydroxyergosta-7,24(24(1))-dien-4alpha-carboxylate; 4alpha-Carboxy-stigmasta-7,24(24(1))-dien-3beta-ol; Cycloeucalenone; Episterone; Avenastenone; Zymosterone

Name of this pathway: Steroid biosynthesis - Oryzias latipes (Japanese medaka)
KEGG pathway ola00100
Class: Metabolism > Lipid metabolism

Modules complete in this genome:
* Cholecalciferol biosynthesis (M00103)
* Cholesterol biosynthesis, FPP => cholesterol (M00101)

Related pathways:
* Primary bile acid biosynthesis; Steroid hormone biosynthesis; Terpenoid backbone biosynthesis
